Lysine degradation - Pyrenophora teres
KEGG pathway pte00310
Organism: Pyrenophora teres (Eukaryotes > Fungi > Ascomycetes > Dothideomycetes)
The steps and any description are KEGG's general ones. This genome's genes are matched to them by orthology.
Class: Metabolism > Amino acid metabolism

## Reactions
5-Oxopentanoate <=> Glutarate. 5-Oxopentanoate + NAD+ + H2O <=> Glutarate + NADH + H+ (R02401, EC 1.2.1.20). Catalysed by succinate-semialdehyde dehydrogenase / glutarate-semialdehyde dehydrogenase: PTT_13228.
Glutaryl-CoA => Crotonoyl-CoA. Glutaryl-CoA + Electron-transferring flavoprotein <=> Crotonoyl-CoA + Reduced electron-transferring flavoprotein + CO2 (R02488, EC 1.3.8.6). Catalysed by glutaryl-CoA dehydrogenase: PTT_07068.
Crotonoyl-CoA => (S)-3-Hydroxybutanoyl-CoA. (S)-3-Hydroxybutanoyl-CoA <=> Crotonoyl-CoA + H2O (R03026, EC 4.2.1.17). Catalysed by enoyl-CoA hydratase: PTT_07039, PTT_08706.
Acetoacetyl-CoA => Acetyl-CoA. 2 Acetyl-CoA <=> CoA + Acetoacetyl-CoA (R00238, EC 2.3.1.9). Catalysed by acetyl-CoA C-acetyltransferase: PTT_11734, PTT_13196.
[Dihydrolipoyllysine-residue succinyltransferase] S-glutaryldihydrolipoyllysine => Glutaryl-CoA. Glutaryl-CoA + Enzyme N6-(dihydrolipoyl)lysine <=> CoA + [Dihydrolipoyllysine-residue succinyltransferase] S-glutaryldihydrolipoyllysine (R02571, EC 2.3.1.61). Catalysed by 2-oxoglutarate dehydrogenase E2 component (dihydrolipoamide succinyltransferase): PTT_17481.
Enzyme N6-(dihydrolipoyl)lysine => Enzyme N6-(lipoyl)lysine. Enzyme N6-(dihydrolipoyl)lysine + NAD+ <=> Enzyme N6-(lipoyl)lysine + NADH + H+ (R07618, EC 1.8.1.4). Catalysed by dihydrolipoyl dehydrogenase: PTT_17931.
L-Lysine <=> (3S)-3,6-Diaminohexanoate (R00461, EC 5.4.3.2). Catalysed by lysine 2,3-aminomutase: PTT_01221.
L-Lysine => N6-(L-1,3-Dicarboxypropyl)-L-lysine. N6-(L-1,3-Dicarboxypropyl)-L-lysine + NAD+ + H2O <=> L-Lysine + 2-Oxoglutarate + NADH + H+ (R00715, EC 1.5.1.7). Catalysed by saccharopine dehydrogenase (NAD+, L-lysine forming): PTT_12058.
N6-(L-1,3-Dicarboxypropyl)-L-lysine <=> L-2-Aminoadipate 6-semialdehyde. N6-(L-1,3-Dicarboxypropyl)-L-lysine + NADP+ + H2O <=> L-Glutamate + L-2-Aminoadipate 6-semialdehyde + NADPH + H+ (R02315, EC 1.5.1.10). Catalysed by saccharopine dehydrogenase (NADP+, L-glutamate forming): PTT_10655.
L-Pipecolate => (S)-2,3,4,5-Tetrahydropyridine-2-carboxylate. L-Pipecolate + Oxygen <=> (S)-2,3,4,5-Tetrahydropyridine-2-carboxylate + Hydrogen peroxide (R02204, EC 1.5.3.7). Catalysed by sarcosine oxidase / L-pipecolate oxidase: PTT_06549, PTT_06553, PTT_11453, PTT_19345.
Protein lysine => Protein N6-methyl-L-lysine. Protein lysine + S-Adenosyl-L-methionine <=> Protein N6-methyl-L-lysine + S-Adenosyl-L-homocysteine (R03875, EC 2.1.1.354, 2.1.1.355, 2.1.1.359, 2.1.1.360). Catalysed by [histone H3]-lysine9 N-trimethyltransferase SUV39H: PTT_11395; [histone H3]-lysine4 N-trimethyltransferase SETD1: PTT_01686; [histone H3]-lysine79 N-trimethyltransferase: PTT_12191; [histone H3]-lysine36 N-trimethyltransferase: PTT_20031.
Protein N6-methyl-L-lysine => Protein N6,N6-dimethyl-L-lysine. S-Adenosyl-L-methionine + Protein N6-methyl-L-lysine <=> S-Adenosyl-L-homocysteine + Protein N6,N6-dimethyl-L-lysine (R04866, EC 2.1.1.354, 2.1.1.355, 2.1.1.359, 2.1.1.360, 2.1.1.362). Catalysed by [histone H3]-lysine9 N-trimethyltransferase SUV39H: PTT_11395; [histone H3]-lysine4 N-trimethyltransferase SETD1: PTT_01686; [histone H3]-lysine79 N-trimethyltransferase: PTT_12191; [histone H4]-N-methyl-L-lysine20 N-methyltransferase: PTT_18535; [histone H3]-lysine36 N-trimethyltransferase: PTT_20031.
Protein N6,N6-dimethyl-L-lysine => Protein N6,N6,N6-trimethyl-L-lysine. S-Adenosyl-L-methionine + Protein N6,N6-dimethyl-L-lysine <=> S-Adenosyl-L-homocysteine + Protein N6,N6,N6-trimethyl-L-lysine (R04867, EC 2.1.1.354, 2.1.1.355, 2.1.1.359, 2.1.1.360). Catalysed by [histone H3]-lysine9 N-trimethyltransferase SUV39H: PTT_11395; [histone H3]-lysine4 N-trimethyltransferase SETD1: PTT_01686; [histone H3]-lysine79 N-trimethyltransferase: PTT_12191; [histone H3]-lysine36 N-trimethyltransferase: PTT_20031.
N6,N6,N6-Trimethyl-L-lysine => (3S)-3-Hydroxy-N6,N6,N6-trimethyl-L-lysine. N6,N6,N6-Trimethyl-L-lysine + 2-Oxoglutarate + Oxygen <=> (3S)-3-Hydroxy-N6,N6,N6-trimethyl-L-lysine + Succinate + CO2 (R03451, EC 1.14.11.8). Catalysed by trimethyllysine dioxygenase: PTT_08702.
4-Trimethylammoniobutanal => 4-Trimethylammoniobutanoate. 4-Trimethylammoniobutanal + NAD+ + H2O <=> 4-Trimethylammoniobutanoate + NADH + H+ (R03283, EC 1.2.1.3). Catalysed by aldehyde dehydrogenase (NAD+): PTT_01935, PTT_07535, PTT_13760, PTT_15834, PTT_19133, PTT_20217.
4-Trimethylammoniobutanoate => Carnitine. 4-Trimethylammoniobutanoate + 2-Oxoglutarate + Oxygen <=> Carnitine + Succinate + CO2 (R02397, EC 1.14.11.1). Catalysed by gamma-butyrobetaine dioxygenase: PTT_17370.
